Urea cycle in Botrytis tulipae

Class: Nitrogen metabolism. Proteins placed by automatic annotation (unreviewed entries).

Sub-pathway: L-ornithine and urea from L-arginine
Step 1 of 1: arginase (EC 3.5.3.1). Genes: BTUL_0023g00260 (A0A4Z1F1B8)
  L-arginine + H2O = urea + L-ornithine [RHEA:20569]
